Organism: Ureibacillus endophyticus. Proteins placed by automatic annotation (unreviewed entries).

Member: 3-hydroxyacyl-CoA dehydrogenase (EC 1.1.1.35). Genes: D8M03_08150 (A0A494Z3Z9)
  a (3S)-3-hydroxyacyl-CoA + NAD(+) = a 3-oxoacyl-CoA + NADH + H(+) [RHEA:22432]

Pathway: fatty acid beta-oxidation (lipid metabolism) in Ureibacillus endophyticus.
